MapMan bin: Protein modification > phosphorylation > protein dual-specifity phosphatase families
Species: Digitaria exilis
Database: MapMan bin assignment (PLAZA 5.0)
Identifier: 18.4.27
Parent bin: Protein modification > phosphorylation
Child terms with annotated genes: Protein modification > phosphorylation > protein dual-specifity phosphatase families > MAP-kinase phosphatase (14)

Protein modification > phosphorylation > protein dual-specifity phosphatase families > MAP-kinase phosphatase (14):
Dexi3B01G0002040 Dexi5A01G0015410 Dexi5B01G0014620 Dexi3A01G0002020 Dexi5A01G0014410 Dexi3B01G0009290 Dexi4A01G0012530 Dexi5B01G0015540 Dexi3A01G0009170 Dexi4B01G0012620 Dexi3A01G0000040 Dexi5A01G0023540 Dexi8B01G0001910 Dexi5B01G0023760
